EMBL GEMs Paenibacillus popilliae ATCC 14706: NAD Metabolism
Organism: Paenibacillus popilliae ATCC 14706
4 reactions and 3 genes.
The model file names no subsystems; reactions are grouped by the subsystem or pathway that their identifiers have in BiGG, VMH, KEGG or MetaCyc, so a group may be only a fragment of its pathway.

1. Nicotinamide ribonucleotide phosphohydrolase (NMNHYD), EC 3.1.3.5
   H2O + NMN → Phosphate + N Ribosylnicotinamide C11H15N2O5  (cytosol)
   Genes: WP_006285174.1

2. Purine nucleoside phosphorylase (PNP), EC 2.4.2.1
   Phosphate + N Ribosylnicotinamide C11H15N2O5 ⇌ H+ + Nicotinamide + Alpha-D-Ribose 1-phosphate  (cytosol)
   Genes: WP_006287423.1 or WP_042227461.1

3. Nicotinate D-ribonucleotide synthase (ATP) (NICRNS), EC 2.7.1.173
   ATP + Nicotinate D-ribonucleoside → ADP + H+ + Nicotinate D-ribonucleotide  (cytosol)

4. 5'-nucleotidase (NT5C), EC 3.1.3.5
   H2O + Nicotinate D-ribonucleotide → Phosphate + Nicotinate D-ribonucleoside  (cytosol)
   Genes: WP_006285174.1

Genes: WP_006285174.1, WP_006287423.1, WP_042227461.1